Caprolactam degradation in Chimaeribacter californicus
Subsystem of 2060067.5 (emmamglass/ProbioticsAndWomensHealth), a genome-scale metabolic model of Chimaeribacter californicus. It holds 3 reactions and 13 genes.
The model file names no subsystems; reactions are grouped by the subsystem or pathway that their identifiers have in BiGG, VMH, KEGG or MetaCyc, so a group may be only a fragment of its pathway.
Gene identifiers with a prefix, such as pstg:E8M01_19930, appear to be sequence matches in KEGG and can belong to other species.

- N-Cyclohexylformamide + H+ <=> Cyclohexyl isocyanide + H2O in the cytosol. N-cyclohexylformamide hydro-lyase (EC 4.2.1.103), encoded by pstg:E8M01_19930 or lrz:BJI69_17595 or pcp:JM49_10390 or aey:CDG81_22735 or mlg:CWB41_14540 or bgm:CAL15_04620.
- 2-Oxepanone + H2O => 6-Hydroxyhexanoate + H+ in the cytosol. epsilon-Caprolactone lactonohydrolase (EC 3.1.1.-, 3.1.1.17), encoded by dsu:Dsui_1821 or lmoi:VV02_08280 or brk:CWS35_14895 or axo:NH44784_057311 or lmoi:VV02_16325 or kphy:AOZ06_24390.
- Cyclohexanone + NADH + H+ <=> Hexalin + NAD in the cytosol. cyclohexanol:NAD+ oxidoreductase (EC 1.1.1.245, 1.1.1.90), encoded by rut:FIU92_22365.